Fatty acid biosynthesis in Psychrobacter glaciei
Subsystem of Psychrobacter_glaciei_A27_bc71__testmultiplegenomes_RAST_fbamodel_SEED_model (TheMEMOLab/SalmonMicrobialGenomeAtlas_SMGA), a genome-scale metabolic model of Psychrobacter glaciei. It holds 33 reactions and 19 genes.
The model file names no subsystems; reactions are grouped by the subsystem or pathway that their identifiers have in BiGG, VMH, KEGG or MetaCyc, so a group may be only a fragment of its pathway.

reaction | equation | compartment | EC | gene rule | PMID
rxn05334_c0: (3R)-3-Hydroxybutanoyl-[acyl-carrier-protein] hydro-lyase | (R)-3-Hydroxyoctanoyl-[acyl-carrier protein] <=> H2O + (2E)-Octenoyl-[acp] | cytosol_0 | 2.3.1.85, 2.3.1.86, 4.2.1.58 | Psychrobacter_glaciei_A27_bc71__testmultiplegenomes.RAST.CDS.2376 | -
rxn05325_c0: Octanoyl acyl carrier protein malonyl CoA C acyltransferasedecarboxylating oxoacyl and enoyl reducing | NADH + H+ + (2E)-Octenoyl-[acp] => NAD + Octanoyl-ACP | cytosol_0 | 1.3.1.9, 2.3.1.86 | Psychrobacter_glaciei_A27_bc71__testmultiplegenomes.RAST.CDS.1876 | -
rxn05343_c0: Octanoyl acyl carrier protein malonyl acyl carrier protein C acyltransferase decarboxylating | Octanoyl-ACP + Malonyl-acyl-carrierprotein- => CO2 + 3-oxodecanoyl-acp + ACP | cytosol_0 | 2.3.1.179, 2.3.1.180, 2.3.1.41 | Psychrobacter_glaciei_A27_bc71__testmultiplegenomes.RAST.CDS.2824 or Psychrobacter_glaciei_A27_bc71__testmultiplegenomes.RAST.CDS.2917 | -
rxn05338_c0: (3R)-3-Hydroxydecanoyl-[acyl-carrier-protein]:NADP+ oxidoreductase | NADP + (R)-3-Hydroxydecanoyl-[acyl-carrier protein] <=> NADPH + H+ + 3-oxodecanoyl-acp | cytosol_0 | 1.1.1.100, 2.3.1.85, 2.3.1.86 | Psychrobacter_glaciei_A27_bc71__testmultiplegenomes.RAST.CDS.884 | -
rxn05458_c0: Acyl carrier protein acetyltransferase | CoA + H+ + hexadecanoyl-acp <=> Palmitoyl-CoA + ACP | cytosol_0 | - | Psychrobacter_glaciei_A27_bc71__testmultiplegenomes.RAST.CDS.883 | -
rxn05465_c0: Malonyl CoA acyl carrier protein S malonyltransferase | H+ + Malonyl-CoA + ACP <=> CoA + Malonyl-acyl-carrierprotein- | cytosol_0 | 2.3.1.39, 2.3.1.85, 2.3.1.86 | Psychrobacter_glaciei_A27_bc71__testmultiplegenomes.RAST.CDS.885 or Psychrobacter_glaciei_A27_bc71__testmultiplegenomes.RAST.CDS.883 | -
rxn05346_c0: butyryl acyl carrier protein malonyl acyl carrier protein C acyltransferase decarboxylating | Butyryl-ACP + Malonyl-acyl-carrierprotein- => CO2 + 3-Oxohexanoyl-[acp] + ACP | cytosol_0 | 2.3.1.179, 2.3.1.180, 2.3.1.41 | Psychrobacter_glaciei_A27_bc71__testmultiplegenomes.RAST.CDS.2824 or Psychrobacter_glaciei_A27_bc71__testmultiplegenomes.RAST.CDS.2917 | -
rxn05337_c0: (3R)-3-Hydroxyhexanoyl-[acyl-carrier-protein]:NADP+ oxidoreductase | NADP + D-3-Hydroxyhexanoyl-[acp] <=> NADPH + 3-Oxohexanoyl-[acp] | cytosol_0 | 1.1.1.100, 2.3.1.85, 2.3.1.86 | Psychrobacter_glaciei_A27_bc71__testmultiplegenomes.RAST.CDS.884 | -
rxn05349_c0: acetyl-CoA:[acyl-carrier-protein] S-acetyltransferase | Acetyl-CoA + ACP <=> CoA + Acetyl-ACP | cytosol_0 | 2.3.1.179, 2.3.1.180, 2.3.1.38 | Psychrobacter_glaciei_A27_bc71__testmultiplegenomes.RAST.CDS.885 | -
rxn05347_c0: Acyl acyl carrier protein malonyl acyl carrier protein C acyltransferase decarboxylating | Malonyl-acyl-carrierprotein- + Acetyl-ACP => CO2 + Acetoacetyl-ACP + ACP | cytosol_0 | 2.3.1.179, 2.3.1.180, 2.3.1.41 | Psychrobacter_glaciei_A27_bc71__testmultiplegenomes.RAST.CDS.2824 or Psychrobacter_glaciei_A27_bc71__testmultiplegenomes.RAST.CDS.2917 | -
rxn05339_c0: (3R)-3-Hydroxybutanoyl-[acyl-carrier protein]:NADP+ oxidoreductase | NADP + (R)-3-Hydroxybutanoyl-[acyl-carrier protein] <=> NADPH + Acetoacetyl-ACP | cytosol_0 | 1.1.1.100, 2.3.1.85, 2.3.1.86 | Psychrobacter_glaciei_A27_bc71__testmultiplegenomes.RAST.CDS.884 | -
rxn05350_c0: hexanoyl acyl carrier protein malonyl acyl carrier protein C acyltransferase decarboxylating | H+ + Hexanoyl-ACP + Malonyl-acyl-carrierprotein- => CO2 + 3-oxooctanoyl-acp + ACP | cytosol_0 | 2.3.1.179, 2.3.1.180, 2.3.1.41 | Psychrobacter_glaciei_A27_bc71__testmultiplegenomes.RAST.CDS.2824 or Psychrobacter_glaciei_A27_bc71__testmultiplegenomes.RAST.CDS.2917 | -
rxn05341_c0: (3R)-3-Hydroxyoctanoyl-[acyl-carrier-protein]:NADP+ oxidoreductase | NADP + (R)-3-Hydroxyoctanoyl-[acyl-carrier protein] <=> NADPH + H+ + 3-oxooctanoyl-acp | cytosol_0 | 1.1.1.100, 2.3.1.85, 2.3.1.86 | Psychrobacter_glaciei_A27_bc71__testmultiplegenomes.RAST.CDS.884 | -
rxn08766_c0: FabH | Acetyl-CoA + Malonyl-acyl-carrierprotein- => CoA + CO2 + Acetoacetyl-ACP | cytosol_0 | 2.3.1.180 | Psychrobacter_glaciei_A27_bc71__testmultiplegenomes.RAST.CDS.1853 or Psychrobacter_glaciei_A27_bc71__testmultiplegenomes.RAST.CDS.1852 | -
rxn05348_c0: Decanoyl acyl carrier protein malonyl acyl carrier protein C acyltransferase decarboxylating | Decanoyl-ACP + Malonyl-acyl-carrierprotein- => CO2 + 3-oxododecanoyl-acp + ACP | cytosol_0 | 2.3.1.179, 2.3.1.180, 2.3.1.41 | Psychrobacter_glaciei_A27_bc71__testmultiplegenomes.RAST.CDS.2824 or Psychrobacter_glaciei_A27_bc71__testmultiplegenomes.RAST.CDS.2917 | -
rxn05340_c0: (3R)-3-Hydroxydodecanoyl-[acyl-carrier-protein]:NADP+ oxidoreductase | NADP + D-3-Hydroxydodecanoyl-[acp] <=> NADPH + 3-oxododecanoyl-acp | cytosol_0 | 1.1.1.100, 2.3.1.85, 2.3.1.86 | Psychrobacter_glaciei_A27_bc71__testmultiplegenomes.RAST.CDS.884 | -
rxn05345_c0: dodecanoyl acyl carrier protein malonyl acyl carrier protein C acyltransferase decarboxylating | Dodecanoyl-ACP + Malonyl-acyl-carrierprotein- => CO2 + 3-oxotetradecanoyl-acp + ACP | cytosol_0 | 2.3.1.179, 2.3.1.180, 2.3.1.41 | Psychrobacter_glaciei_A27_bc71__testmultiplegenomes.RAST.CDS.2824 or Psychrobacter_glaciei_A27_bc71__testmultiplegenomes.RAST.CDS.2917 | -
rxn05342_c0: 3R 3 Hydroxytetradecanoyl acyl carrier protein NADP plus oxidoreductase | NADP + HMA <=> NADPH + 3-oxotetradecanoyl-acp | cytosol_0 | 1.1.1.100, 2.3.1.85, 2.3.1.86 | Psychrobacter_glaciei_A27_bc71__testmultiplegenomes.RAST.CDS.884 | -
rxn05344_c0: Tetradecanoyl acyl carrier protein malonyl acyl carrier protein C acyltransferase decarboxylating | Myristoyl-ACP + Malonyl-acyl-carrierprotein- => CO2 + 3-oxohexadecanoyl-acp + ACP | cytosol_0 | 2.3.1.179, 2.3.1.180, 2.3.1.41 | Psychrobacter_glaciei_A27_bc71__testmultiplegenomes.RAST.CDS.2824 or Psychrobacter_glaciei_A27_bc71__testmultiplegenomes.RAST.CDS.2917 | -
rxn05336_c0: (3R)-3-Hydroxypalmitoyl-[acyl-carrier-protein]:NADP+ oxidoreductase | NADP + R-3-hydroxypalmitoyl-acyl-carrierprotein- <=> NADPH + 3-oxohexadecanoyl-acp | cytosol_0 | 1.1.1.100, 2.3.1.85, 2.3.1.86 | Psychrobacter_glaciei_A27_bc71__testmultiplegenomes.RAST.CDS.884 | -
rxn05329_c0: (3R)-3-Hydroxybutanoyl-[acyl-carrier-protein] hydro-lyase | (R)-3-Hydroxybutanoyl-[acyl-carrier protein] <=> H2O + But-2-enoyl-[acyl-carrier protein] | cytosol_0 | 4.2.1.58 | Psychrobacter_glaciei_A27_bc71__testmultiplegenomes.RAST.CDS.2376 | -
rxn05322_c0: Butyryl acyl carrier protein malonyl CoA C acyltransferasedecarboxylating oxoacyl and enoyl reducing | NADH + 2 H+ + But-2-enoyl-[acyl-carrier protein] => NAD + Butyryl-ACP | cytosol_0 | 1.3.1.9, 2.3.1.86 | Psychrobacter_glaciei_A27_bc71__testmultiplegenomes.RAST.CDS.1876 | -
rxn05330_c0: (3R)-3-Hydroxybutanoyl-[acyl-carrier-protein] hydro-lyase | D-3-Hydroxyhexanoyl-[acp] <=> H2O + (2E)-Hexenoyl-[acp] | cytosol_0 | 2.3.1.85, 2.3.1.86, 4.2.1.58 | Psychrobacter_glaciei_A27_bc71__testmultiplegenomes.RAST.CDS.2376 | -
rxn05326_c0: Hexanoyl acyl carrier protein malonyl CoA C acyltransferasedecarboxylating oxoacyl and enoyl reducing | NADH + H+ + (2E)-Hexenoyl-[acp] => NAD + Hexanoyl-ACP | cytosol_0 | 1.3.1.9, 2.3.1.86 | Psychrobacter_glaciei_A27_bc71__testmultiplegenomes.RAST.CDS.1876 | -
rxn00947_c0: Palmitate:CoA ligase (AMP-forming) | ATP + CoA + Palmitate => PPi + AMP + H+ + Palmitoyl-CoA | cytosol_0 | 6.2.1.3 | Psychrobacter_glaciei_A27_bc71__testmultiplegenomes.RAST.CDS.2786 or Psychrobacter_glaciei_A27_bc71__testmultiplegenomes.RAST.CDS.2150 or Psychrobacter_glaciei_A27_bc71__testmultiplegenomes.RAST.CDS.1548 or Psychrobacter_glaciei_A27_bc71__testmultiplegenomes.RAST.CDS.443 or Psychrobacter_glaciei_A27_bc71__testmultiplegenomes.RAST.CDS.1547 or Psychrobacter_glaciei_A27_bc71__testmultiplegenomes.RAST.CDS.2149 or Psychrobacter_glaciei_A27_bc71__testmultiplegenomes.RAST.CDS.2785 or Psychrobacter_glaciei_A27_bc71__testmultiplegenomes.RAST.CDS.391 | -
rxn05331_c0: (3R)-3-Hydroxybutanoyl-[acyl-carrier-protein] hydro-lyase | D-3-Hydroxydodecanoyl-[acp] <=> H2O + (2E)-Dodecenoyl-[acp] | cytosol_0 | 2.3.1.85, 2.3.1.86, 4.2.1.58 | Psychrobacter_glaciei_A27_bc71__testmultiplegenomes.RAST.CDS.2376 | -
rxn05324_c0: Dodecanoyl acyl carrier protein malonyl CoA C acyltransferasedecarboxylating oxoacyl and enoyl reducing | NADH + 2 H+ + (2E)-Dodecenoyl-[acp] => NAD + Dodecanoyl-ACP | cytosol_0 | 1.3.1.9, 2.3.1.86 | Psychrobacter_glaciei_A27_bc71__testmultiplegenomes.RAST.CDS.1876 | -
rxn00533_c0: Acetyl-CoA:carbon-dioxide ligase (ADP-forming) | ATP + Acetyl-CoA + H2CO3 => ADP + Phosphate + H+ + Malonyl-CoA | cytosol_0 | 6.4.1.2 | Psychrobacter_glaciei_A27_bc71__testmultiplegenomes.RAST.CDS.394 or Psychrobacter_glaciei_A27_bc71__testmultiplegenomes.RAST.CDS.818 | -
rxn05323_c0: Tetradecanoyl acyl carrier protein malonyl CoA C acyltransferasedecarboxylating oxoacyl and enoyl reducing | NADH + 2 H+ + (2E)-Tetradecenoyl-[acp] => NAD + Myristoyl-ACP | cytosol_0 | 1.3.1.9, 2.3.1.86 | Psychrobacter_glaciei_A27_bc71__testmultiplegenomes.RAST.CDS.1876 | -
rxn05332_c0: (3R)-3-Hydroxypalmitoyl-[acyl-carrier-protein] hydro-lyase | R-3-hydroxypalmitoyl-acyl-carrierprotein- <=> H2O + (2E)-Hexadecenoyl-[acp] | cytosol_0 | 2.3.1.85, 2.3.1.86, 4.2.1.61 | Psychrobacter_glaciei_A27_bc71__testmultiplegenomes.RAST.CDS.2376 | -
rxn05328_c0: Hexadecanoyl acyl carrier protein malonyl CoA C acyltransferasedecarboxylating oxoacyl and enoyl reducing | NADH + H+ + (2E)-Hexadecenoyl-[acp] => NAD + hexadecanoyl-acp | cytosol_0 | 1.3.1.9, 2.3.1.86 | Psychrobacter_glaciei_A27_bc71__testmultiplegenomes.RAST.CDS.1876 | -
rxn05333_c0: (3R)-3-Hydroxybutanoyl-[acyl-carrier-protein] hydro-lyase | (R)-3-Hydroxydecanoyl-[acyl-carrier protein] => H+ + (2E)-Decenoyl-[acp] + H2O | cytosol_0 | 2.3.1.85, 2.3.1.86, 4.2.1.58 | unknown gene | -
rxn05327_c0: Decanoyl acyl carrier protein malonyl CoA C acyltransferasedecarboxylating oxoacyl and enoyl reducing | NADH + 2 H+ + (2E)-Decenoyl-[acp] => NAD + Decanoyl-ACP | cytosol_0 | 1.3.1.9, 2.3.1.86 | Psychrobacter_glaciei_A27_bc71__testmultiplegenomes.RAST.CDS.1876 | -

Genes: Psychrobacter_glaciei_A27_bc71__testmultiplegenomes.RAST.CDS.2376, Psychrobacter_glaciei_A27_bc71__testmultiplegenomes.RAST.CDS.2824, Psychrobacter_glaciei_A27_bc71__testmultiplegenomes.RAST.CDS.2917, Psychrobacter_glaciei_A27_bc71__testmultiplegenomes.RAST.CDS.1876, Psychrobacter_glaciei_A27_bc71__testmultiplegenomes.RAST.CDS.1853, Psychrobacter_glaciei_A27_bc71__testmultiplegenomes.RAST.CDS.1852, Psychrobacter_glaciei_A27_bc71__testmultiplegenomes.RAST.CDS.883, Psychrobacter_glaciei_A27_bc71__testmultiplegenomes.RAST.CDS.884, Psychrobacter_glaciei_A27_bc71__testmultiplegenomes.RAST.CDS.885, Psychrobacter_glaciei_A27_bc71__testmultiplegenomes.RAST.CDS.2786, Psychrobacter_glaciei_A27_bc71__testmultiplegenomes.RAST.CDS.2150, Psychrobacter_glaciei_A27_bc71__testmultiplegenomes.RAST.CDS.1548, Psychrobacter_glaciei_A27_bc71__testmultiplegenomes.RAST.CDS.443, Psychrobacter_glaciei_A27_bc71__testmultiplegenomes.RAST.CDS.1547, Psychrobacter_glaciei_A27_bc71__testmultiplegenomes.RAST.CDS.2149, Psychrobacter_glaciei_A27_bc71__testmultiplegenomes.RAST.CDS.2785, Psychrobacter_glaciei_A27_bc71__testmultiplegenomes.RAST.CDS.391, Psychrobacter_glaciei_A27_bc71__testmultiplegenomes.RAST.CDS.394, Psychrobacter_glaciei_A27_bc71__testmultiplegenomes.RAST.CDS.818